Heme biosynthesis

Organism: Bos taurus
Source: Reactome R-BTA-189451; GO: heme biosynthetic process (GO:0006783)

Inferred computationally, by protein orthology, from the curated human pathway; names of forms and residue numbers follow that pathway's proteins.

Parent pathway: Porphyrin metabolism

Evidence (PubMed): 10522552, 26774916, 16839620, 20506125

Steps, following the curated links (steps without a link are placed after those that make their inputs):

Step 1. heme b(in) = heme b(out)
heme [mitochondrial matrix] -> ferroheme [cytosol]
Catalysed by: FLVCR1-2 [mitochondrial inner membrane], heme transmembrane transporter activity
Where:
  heme = ferroheme b(2-)
  ferroheme = ferroheme b(2-)
Evidence (PubMed): 23187127
Leads to: step 3, step 2
Leads on, in another pathway, to: HMOX1 dimer, HMOX2 cleave heme (in Cytoprotection by HMOX1)

Step 2. Export of heme to the blood by ABCG2
H2O [cytosol] + ferroheme [cytosol] + ATP [cytosol] -> Pi [cytosol] + ADP [cytosol] + heme [extracellular region] + H+ [cytosol]
Catalysed by: ABCG2 tetramer [plasma membrane], ABC-type heme transporter activity (EC 7.6.2.5)
Where:
  ABCG2 tetramer = complex of 4 HC-ABCG2
  HC-ABCG2: with L-cystine (cross-link) at 603
Evidence (PubMed): 15044468, 15001581, 24782769, 14576842, 12958161
Leads to: step 14

Step 3. heme b(in) = heme b(out)
ferroheme [cytosol] -> heme [extracellular region]
Catalysed by: FLVCR1-1 [plasma membrane], heme transmembrane transporter activity
Evidence (PubMed): 24782769, 18815190, 15369674
Leads to: step 14

Step 4. ALAS condenses SUCC-CoA and Gly to form dALA
Gly + SUCC-CoA + H+ -> CoA + dALA + CO2
Takes place in: mitochondrial matrix
Catalysed by: ALAS1,2, 5-aminolevulinate synthase activity (EC 2.3.1.37)
Negative regulators: heme
Where:
  Gly = glycine zwitterion
  SUCC-CoA = succinyl-CoA(5-)
  CoA = coenzyme A(4-)
  dALA = 5-ammoniolevulinate
  ALAS1,2 = any of ALAS1 homodimer (pyridoxal phosphate cofactor), ALAS2 homodimer (pyridoxal phosphate cofactor)
  ALAS1 homodimer (pyridoxal phosphate cofactor) = complex of 2 PXLP-ALAS1
  PXLP-ALAS1: with N6-pyridoxal phosphate-L-lysine
  ALAS2 homodimer (pyridoxal phosphate cofactor) = complex of 2 PXLP-K391-ALAS2
  PXLP-K391-ALAS2: with N6-pyridoxal phosphate-L-lysine at 391
Evidence (PubMed): 16121195, 1939222

Step 5. ALAD condenses 2 dALAs to form PBG
2 dALA -> 2 H2O + PBG + H+
Takes place in: cytosol
Catalysed by: 8x(ALAD:Zn2+), porphobilinogen synthase activity (EC 4.2.1.24)
Negative regulators: 8xALAD:Pb2+:Zn2+
Where:
  PBG = porphobilinogen(1-)
  8x(ALAD:Zn2+) = complex of 8 ALAD, 8 Zn2+
  8xALAD:Pb2+:Zn2+ = complex of 4 Pb2+, 8 ALAD, 4 Zn2+
  Pb2+ = lead(0)
Evidence (PubMed): 11032841, 10706561, 15381398, 7354072, 11032836
Leads to: step 6

Step 6. 4 PBGs bind to form HMB
H2O + 4 PBG -> HMBL + 4 NH4+
Takes place in: cytosol
Catalysed by: HMBS:DIPY, hydroxymethylbilane synthase activity (active unit: HMBS) (EC 2.5.1.61)
Where:
  HMBL = preuroporphyrinogen(8-)
  HMBS:DIPY = complex of HMBS, DIPY
  DIPY = dipyrromethane
Evidence (PubMed): 7354069, 12773194
Leads to: step 7

Step 7. UROS transforms HMB to URO3
HMBL -> H2O + URO3
Takes place in: cytosol
Catalysed by: UROS, uroporphyrinogen-III synthase activity (EC 4.2.1.75)
Where:
  URO3 = uroporphyrinogen III(8-)
Evidence (PubMed): 3805019, 7592565
Leads to: step 8

Step 8. UROD decarboxylates URO3 to COPRO3
URO3 + 4 H+ -> COPRO3 + 4 CO2
Takes place in: cytosol
Catalysed by: 2xUROD, carbon-carbon lyase activity (EC 4.1)
Where:
  COPRO3 = coproporphyrinogen III(4-)
  2xUROD = complex of 2 UROD
Evidence (PubMed): 9564029, 6822570, 8644733

Step 9. CPO transforms COPRO3 to PPGEN9
O2 + COPRO3 + H+ -> H2O + PPGEN9 + 2 CO2
Takes place in: mitochondrial intermembrane space
Catalysed by: 2xCPO, coproporphyrinogen oxidase activity (EC 1.3.3.3)
Where:
  PPGEN9 = protoporphyrinogen(2-)
  2xCPO = complex of 2 CPOX(111-454)
Evidence (PubMed): 16176984, 666752, 8159699, 16258391
Leads to: step 10

Step 10. PPO oxidises PPGEN9 to PRIN9
PPGEN9 + 3 O2 -> 3 H2O2 + PRIN9
Takes place in: mitochondrial intermembrane space
Catalysed by: 2xPPOX:FAD, protoporphyrinogen oxidase activity, oxygen as acceptor (EC 1.3.3.4)
Where:
  PRIN9 = protoporphyrin(2-)
  2xPPOX:FAD = complex of 2 PPOX, FAD
Evidence (PubMed): 23467411, 8771201

Step 11. FECH binds Fe2+ to PRIN9 to form heme
PRIN9 [mitochondrial matrix] + Fe2+ [mitochondrial matrix] -> 2 H+ [mitochondrial matrix] + heme b [mitochondrial inner membrane]
Catalysed by: 2x(FECH:2Fe-2S cluster) [mitochondrial inner membrane], protoporphyrin ferrochelatase activity (EC 4.98.1.1)
Negative regulators: Pb2+ [mitochondrial matrix]
Where:
  2x(FECH:2Fe-2S cluster) = complex of 2 FECH, 2 2Fe-2S
Evidence (PubMed): 11175906, 3327432
Leads to: step 12

Step 12. COX10 transforms heme to heme O
FPP [mitochondrial matrix] + heme b [mitochondrial inner membrane] + H2O [mitochondrial matrix] -> PPi [mitochondrial matrix] + heme O [mitochondrial inner membrane]
Catalysed by: COX10(?-443) [mitochondrial inner membrane], protoheme IX farnesyltransferase activity (EC 2.5.1.141)
Where:
  FPP = 2-trans,6-trans-farnesyl diphosphate(3-)
  heme O = ferroheme o(2-)
Evidence (PubMed): 9177788, 8078902, 34428995
Leads to: step 13

Step 13. COX15 transforms heme O to heme A
2 hydrogen acceptor [mitochondrial matrix] + heme O [mitochondrial inner membrane] + H2O [mitochondrial matrix] -> heme A [mitochondrial inner membrane] + 2 hydrogen donor [mitochondrial matrix]
Catalysed by: COX15 [mitochondrial inner membrane], heme A synthase activity (EC 1.17.99.9)
Where:
  heme A = ferroheme a(2-)
Evidence (PubMed): 9878253, 15863660, 34428995, 12474143, 15235026

Step 14. ALB binds extracellular heme
heme + ALB -> ALB:heme
Takes place in: extracellular region
Catalysed by: ALB, heme binding
Where:
  ALB:heme = complex of heme, ALB
Evidence (PubMed): 20705604, 36979511

Step 15. UROD decarboxylates URO1 to COPRO1
URO1 + 4 H+ -> COPRO1 + 4 CO2
Takes place in: cytosol
Catalysed by: 2xUROD, carbon-carbon lyase activity (EC 4.1)
Where:
  URO1 = uroporphyrinogen I(8-)
  COPRO1 = coproporphyrinogen I(4-)
Evidence (PubMed): 9564029, 6822570, 8644733

Participating genes (14): ABCG2, ALAD, ALAS1, ALAS2, ALB, COX10, COX15, CPOX, FECH, FLVCR1, HMBS, PPOX, UROD, UROS